MapMan bin: Phytohormone action > auxin > transport > auxin efflux transporter (ABCB19)
Species: Saccharum spontaneum
Database: MapMan bin assignment (PLAZA 5.0)
Identifier: 11.2.4.3
Parent bin: Phytohormone action > auxin > transport

Genes assigned to this bin (3):
- Sspon.05G0009980-1P
- Sspon.05G0022390-2D
- Sspon.05G0009980-1A
